One subsystem of EMBL GEMs Legionella adelaidensis 1762 AUS E, a genome-scale metabolic model of Legionella adelaidensis 1762 AUS E: 35 reactions and 25 genes.
The model file names no subsystems; reactions are grouped by the subsystem or pathway that their identifiers have in BiGG, VMH, KEGG or MetaCyc, so a group may be only a fragment of its pathway.

1. 6 Phospho D gluconate transport inout via proton symport
   H+ [extracellular space] + 6-Phospho-D-gluconate [extracellular space] ⇌ 6-Phospho-D-gluconate [cytosol] + H+ [cytosol]

2. L asparagine reversible transport via proton symport
   L-Asparagine [extracellular space] + H+ [extracellular space] ⇌ L-Asparagine [cytosol] + H+ [cytosol]

3. Calcium transport inout via proton antiporter
   Calcium [cytosol] + H+ [extracellular space] ⇌ H+ [cytosol] + Calcium [extracellular space]

4. Cobalt (Co+2) transport via diffusion (extracellular to cytoplasm)
   Co2+ [cytosol] ⇌ Co2+ [extracellular space]

5. Iron (II) transport via ABC system
   ATP [cytosol] + H2O [cytosol] + Fe2+ [extracellular space] → ADP [cytosol] + Fe2+ [cytosol] + H+ [cytosol] + Phosphate [cytosol]
   Genes: WP_058461379.1 or WP_058462138.1

6. Glucose 1 phosphate transport via phosphate antiport
   2 Phosphate [cytosol] + D-Glucose 1-phosphate [extracellular space] → D-Glucose 1-phosphate [cytosol] + 2 Phosphate [extracellular space]

7. D-galacturonate transport via proton symport, reversible
   D-Galacturonate [extracellular space] + H+ [extracellular space] ⇌ D-Galacturonate [cytosol] + H+ [cytosol]
   Genes: WP_084758840.1

8. D-glucuronate transport via proton symport, reversible
   D-Glucuronate [extracellular space] + H+ [extracellular space] ⇌ D-Glucuronate [cytosol] + H+ [cytosol]
   Genes: WP_084758840.1

9. Sn-Glycerol 3-phosphate transport via ABC system, EC 3.6.3.20
   ATP [cytosol] + H2O [cytosol] + Glycerol 3-phosphate [extracellular space] → ADP [cytosol] + Glycerol 3-phosphate [cytosol] + H+ [cytosol] + Phosphate [cytosol]
   Genes: WP_058461705.1 and WP_058461706.1 and WP_058461707.1 and WP_058461849.1

10. Hexadecanoate transport via proton symport
   H+ [periplasm] + Hexadecanoate (n-C16:0) [periplasm] → H+ [cytosol] + Hexadecanoate (n-C16:0) [cytosol]
   Genes: WP_058462838.1

11. L histidine reversible transport via proton symport
   H+ [extracellular space] + L-Histidine [extracellular space] ⇌ H+ [cytosol] + L-Histidine [cytosol]
   Genes: WP_058461383.1 or WP_058462423.1

12. Isocitrate transport in via Mg complex
   H+ [extracellular space] + Magnesium [extracellular space] + Isocitrate [extracellular space] → H+ [cytosol] + Isocitrate [cytosol] + Magnesium [cytosol]

13. L leucine reversible transport via proton symport
   H+ [extracellular space] + L-Leucine [extracellular space] ⇌ H+ [cytosol] + L-Leucine [cytosol]

14. L lysine transport out via proton antiport reversible
   L-Lysine [cytosol] + H+ [extracellular space] → H+ [cytosol] + L-Lysine [extracellular space]
   Genes: WP_058462983.1

15. MAN6P transport inout via proton symport
   H+ [extracellular space] + D-Mannose 6-phosphate [extracellular space] ⇌ H+ [cytosol] + D-Mannose 6-phosphate [cytosol]

16. L-methionine transport via ABC system
   ATP [cytosol] + H2O [cytosol] + L-Methionine [extracellular space] → ADP [cytosol] + H+ [cytosol] + L-Methionine [cytosol] + Phosphate [cytosol]
   Genes: WP_058461319.1 and WP_058461320.1 and WP_058461321.1

17. Manganese transport in via proton symport
   H+ [extracellular space] + Mn2+ [extracellular space] → H+ [cytosol] + Mn2+ [cytosol]

18. Sodium proton antiporter (H:NA is 2)
   Sodium [cytosol] + 2 H+ [extracellular space] → 2 H+ [cytosol] + Sodium [extracellular space]
   Genes: WP_058461954.1

19. Nitrate transport in via nitrite antiport
   Nitrite [cytosol] + Nitrate [extracellular space] → Nitrate [cytosol] + Nitrite [extracellular space]

20. O-antigen unit (O5) translocase
   H+ [periplasm] + Undecaprenyl diphosphate galactose-rhamnose-mannose-abequose-acetyl [cytosol] → H+ [cytosol] + Undecaprenyl diphosphate galactose-rhamnose-mannose-abequose-acetyl [periplasm]

21. O-antigen unit (O5) translocase
   Undecaprenyl diphosphate galactose-rhamnose-mannose-abequose-acetyl [periplasm] → Undecaprenyl diphosphate galactose-rhamnose-mannose-abequose-acetyl [extracellular space]

22. Octadecanoate transport via proton symport
   H+ [periplasm] + Octadecanoate (n-C18:0) [periplasm] → H+ [cytosol] + Octadecanoate (n-C18:0) [cytosol]
   Genes: WP_058461310.1

23. Octadecenoate transport via proton symport
   H+ [periplasm] + Octadecenoate (n-C18:1) [periplasm] → H+ [cytosol] + Octadecenoate (n-C18:1) [cytosol]
   Genes: WP_058461310.1

24. L phenylalanine reversible transport via proton symport
   H+ [extracellular space] + L-Phenylalanine [extracellular space] ⇌ H+ [cytosol] + L-Phenylalanine [cytosol]

25. O Phospho L serine transport in via proton symport
   H+ [extracellular space] + O-Phospho-L-serine [extracellular space] ⇌ H+ [cytosol] + O-Phospho-L-serine [cytosol]

26. Putrescine transport via ABC system, EC 3.6.3.31
   ATP [cytosol] + H2O [cytosol] + Putrescine [extracellular space] → ADP [cytosol] + H+ [cytosol] + Phosphate [cytosol] + Putrescine [cytosol]
   Genes: WP_058461718.1 and WP_058461719.1 and WP_058461720.1 and WP_058461721.1

27. L serine reversible transport via proton symport
   H+ [extracellular space] + L-Serine [extracellular space] ⇌ H+ [cytosol] + L-Serine [cytosol]
   Genes: WP_058461191.1

28. Sulfate transport in via proton symport
   H+ [extracellular space] + Sulfate [extracellular space] → H+ [cytosol] + Sulfate [cytosol]
   Genes: WP_058462420.1

29. Spermidine transport via ABC system, EC 3.6.3.31
   ATP [cytosol] + H2O [cytosol] + Spermidine [extracellular space] → ADP [cytosol] + H+ [cytosol] + Phosphate [cytosol] + Spermidine [cytosol]
   Genes: WP_058461718.1 and WP_058461719.1 and WP_058461720.1 and WP_058461721.1

30. Sulfur diffusion
   Sulfur [extracellular space] ⇌ Sulfur [cytosol]
   Genes: none (spontaneous)

31. L tyrosine reversible transport via proton symport
   H+ [extracellular space] + L-Tyrosine [extracellular space] ⇌ H+ [cytosol] + L-Tyrosine [cytosol]
   Genes: WP_058462250.1

32. Copper transport via ABC system, EC 3.6.3.4
   ATP [cytosol] + H2O [cytosol] + Cu2+ [extracellular space] → ADP [cytosol] + Cu2+ [cytosol] + H+ [cytosol] + Phosphate [cytosol]

33. Copper export via ATPase, EC 3.6.3.4
   ATP [cytosol] + Cu2+ [cytosol] + H2O [cytosol] → ADP [cytosol] + H+ [cytosol] + Phosphate [cytosol] + Cu2+ [extracellular space]
   Genes: WP_058462642.1

34. Zinc transport out via antiport
   Zinc [cytosol] + H+ [extracellular space] + Potassium [extracellular space] → H+ [cytosol] + Potassium [cytosol] + Zinc [extracellular space]
   Genes: WP_058462161.1

35. Zinc transport via ABC system, EC 3.6.3.5
   ATP [cytosol] + H2O [cytosol] + Zinc [extracellular space] → ADP [cytosol] + H+ [cytosol] + Phosphate [cytosol] + Zinc [cytosol]

Subsystem: Transport